Roseitalea-porphyridii (paromita98/RECONSTRUCTION-OF-GENOME-SCALE-METABOLIC-MODEL): colupulone and cohumulone biosynthesis
Organism: Roseitalea porphyridii
3 reactions and 6 genes.

reaction | equation | compartment | EC | gene rule | PMID
Acetate:CoA ligase (AMP-forming) | ATP + CoA + Acetate => PPi + H+ + AMP + Acetyl-CoA | cytosol | 6.2.1.1 | NZ_CP036532_1_2093481_2091910 or NZ_CP036532_1_2948522_2946663 or NZ_CP036532_1_3202828_3204399 or NZ_CP036532_1_3355159_3353516 or NZ_CP036532_1_3465221_3463275 or NZ_CP036532_1_515787_517742 | -
ATP:acetate adenylyltransferase | ATP + Acetate => PPi + Acetyl adenylate | cytosol | 6.2.1.1 | NZ_CP036532_1_2093481_2091910 or NZ_CP036532_1_2948522_2946663 or NZ_CP036532_1_3202828_3204399 or NZ_CP036532_1_3355159_3353516 or NZ_CP036532_1_3465221_3463275 or NZ_CP036532_1_515787_517742 | -
acetyl adenylate:CoA acetyltransferase | CoA + Acetyl adenylate => H+ + AMP + Acetyl-CoA | cytosol | 6.2.1.1 | NZ_CP036532_1_2093481_2091910 or NZ_CP036532_1_2948522_2946663 or NZ_CP036532_1_3202828_3204399 or NZ_CP036532_1_3355159_3353516 or NZ_CP036532_1_3465221_3463275 or NZ_CP036532_1_515787_517742 | -